RNA processing > RNA modification > N6-threonylcarbamoylation > mitochondrial tRNA threonylcarbamoyl transferase
Dioscorea dumetorum, MapMan bin assignment (PLAZA 5.0)

Identifier: 16.5.2.3
Parent bin: RNA processing > RNA modification > N6-threonylcarbamoylation

Genes assigned to this bin (1):
- DDU002G0589
